A KEGG organism pathway
Organism: Chlamydomonas reinhardtii (Eukaryotes > Plants > Green algae > Chlorophyceae)
Projected from a reference pathway through KEGG orthologs, so not all of it need apply to this organism.
Only part of this genome's gene assignments is listed here.

Genes:
- CHLRE_01g015250v5: uncharacterized protein [K02327; EC 2.7.7.7]
- CHLRE_08g374050v5: uncharacterized protein [K02328]
- CHLRE_06g292950v5: uncharacterized protein [K03505]
- CHLRE_12g515850v5: uncharacterized protein [K04802]
- CHLRE_16g651000v5: uncharacterized protein [K07466]
- CHLRE_17g718850v5: uncharacterized protein [K07466]
- CHLRE_01g036050v5: uncharacterized protein [K08734]
- CHLRE_02g100000v5: uncharacterized protein [K10739]
- CHLRE_07g325716v5: uncharacterized protein [K10747; EC 6.5.1.1, 6.5.1.6, 6.5.1.7]
- CHLRE_12g521200v5: uncharacterized protein [K10754]
- CHLRE_06g251800v5: uncharacterized protein [K10755]
- CHLRE_07g337150v5: uncharacterized protein [K10755]
- CHLRE_12g527300v5: uncharacterized protein [K10756]
- CHLRE_16g679950v5: uncharacterized protein [K10756]

This pathway is Mismatch repair - Chlamydomonas reinhardtii.
KEGG pathway cre03430
Class: Genetic Information Processing > Replication and repair

DNA mismatch repair (MMR) is a highly conserved biological pathway that plays a key role in maintaining genomic stability. MMR corrects DNA mismatches generated during DNA replication, thereby preventing mutations from becoming permanent in dividing cells. MMR also suppresses homologous recombination and was recently shown to play a role in DNA damage signaling. Defects in MMR are associated with genome-wide instability, predisposition to certain types of cancer including HNPCC, resistance to certain chemotherapeutic agents, and abnormalities in meiosis and sterility in mammalian systems. The Escherichia coli MMR pathway has been extensively studied and is well characterized. In E. coli, the mismatch-activated MutS-MutL-ATP complex licenses MutH to incise the nearest unmethylated GATC sequence. UvrD and an exonuclease generate a gap. This gap is filled by pol III and DNA ligase. The GATC sites are then methylated by Dam. Several human MMR proteins have been identified based on their homology to E. coli MMR proteins. These include human homologs of MutS and MutL. Although E. coli MutS and MutL proteins are homodimers, human MutS and MutL homologs are heterodimers. The role of hemimethylated dGATC sites as a signal for strand discrimination is not conserved from E. coli to human. Human MMR is presumed to be nick-directed in vivo, and is thought to discriminate daughter and template strands using a strand-specific nick.
